Hexose metabolism in Streptococcus gwangjuensis

Class: Carbohydrate metabolism. Proteins placed by automatic annotation (unreviewed entries).

Member: aldose 1-epimerase (EC 5.1.3.3). Genes: D7D53_08725 (A0A387B5L2)
  alpha-D-glucose = beta-D-glucose [RHEA:10264]
